Vancomycin biosynthesis in Saccharothrix espanaensis DSM 44229

Class: Antibiotic biosynthesis. Proteins placed by automatic annotation (unreviewed entries).

Other members. Genes: gtuS1-1 (BN6_68280, K0K1G7), gtuS1-5 (BN6_45900, K0K4R8), gtuS1-8 (BN6_54000, K0K6Z2)
